# RNA polymerase - Paenisporosarcina antarctica
KEGG pathway panc03020
Organism: Paenisporosarcina antarctica (Prokaryotes > Bacteria > Bacilli > Paenisporosarcina)
Derived from the reference map by orthology, which does not show that the pathway is active here.
Class: Genetic Information Processing > Transcription

[Genes]
  rpoB (E2636_00730): DNA-directed RNA polymerase subunit beta [K03043; EC 2.7.7.6]
  rpoC (E2636_00735): DNA-directed RNA polymerase subunit beta' [K03046; EC 2.7.7.6]
  E2636_00945: DNA-directed RNA polymerase subunit alpha [K03040; EC 2.7.7.6]
  E2636_10335: DNA-directed RNA polymerase subunit omega [K03060; EC 2.7.7.6]
  rpoE (E2636_13580): DNA-directed RNA polymerase subunit delta [K03048]
